Organism: Microcaecilia unicolor. Proteins placed by automatic annotation (unreviewed entries).

Member: diacylglycerol kinase (ATP) (EC 2.7.1.107). Genes: DGKH (A0A6P7Y584), DGKK (A0A6P7YPR0)
  a 1,2-diacyl-sn-glycerol + ATP = a 1,2-diacyl-sn-glycero-3-phosphate + ADP + H(+) [RHEA:10272]
  1,2-di-(9Z-octadecenoyl)-sn-glycerol + ATP = 1,2-di-(9Z-octadecenoyl)-sn-glycero-3-phosphate + ADP + H(+) [RHEA:40327]
Member: diacylglycerol kinase (ATP) (EC 2.7.1.107). Genes: DGKI (A0A6P7Z7U9)
  a 1,2-diacyl-sn-glycerol + ATP = a 1,2-diacyl-sn-glycero-3-phosphate + ADP + H(+) [RHEA:10272]
  1,2-di-(9Z-octadecenoyl)-sn-glycerol + ATP = 1,2-di-(9Z-octadecenoyl)-sn-glycero-3-phosphate + ADP + H(+) [RHEA:40327]
  1-octadecanoyl-2-(5Z,8Z,11Z,14Z-eicosatetraenoyl)-sn-glycerol + ATP = 1-octadecanoyl-2-(5Z,8Z,11Z,14Z-eicosatetraenoyl)-sn-glycero-3-phosphate + ADP + H(+) [RHEA:40323]
Member: diacylglycerol kinase (ATP) (EC 2.7.1.107). Genes: DGKB (A0A6P7XX94)
  a 1,2-diacyl-sn-glycerol + ATP = a 1,2-diacyl-sn-glycero-3-phosphate + ADP + H(+) [RHEA:10272]
  1,2-di-(9Z-octadecenoyl)-sn-glycerol + ATP = 1,2-di-(9Z-octadecenoyl)-sn-glycero-3-phosphate + ADP + H(+) [RHEA:40327]
  1-octadecanoyl-2-(5Z,8Z,11Z,14Z-eicosatetraenoyl)-sn-glycerol + ATP = 1-octadecanoyl-2-(5Z,8Z,11Z,14Z-eicosatetraenoyl)-sn-glycero-3-phosphate + ADP + H(+) [RHEA:40323]
  1,2-didecanoyl-sn-glycerol + ATP = 1,2-didecanoyl-sn-glycero-3-phosphate + ADP + H(+) [RHEA:43428]
Member: diacylglycerol kinase (ATP) (EC 2.7.1.107); alkylglycerol kinase (EC 2.7.1.93). Genes: DGKZ (A0A6P7XMW6)
  a 1,2-diacyl-sn-glycerol + ATP = a 1,2-diacyl-sn-glycero-3-phosphate + ADP + H(+) [RHEA:10272]
  1,2-di-(9Z-octadecenoyl)-sn-glycerol + ATP = 1,2-di-(9Z-octadecenoyl)-sn-glycero-3-phosphate + ADP + H(+) [RHEA:40327]
  1-octadecanoyl-2-(5Z,8Z,11Z,14Z-eicosatetraenoyl)-sn-glycerol + ATP = 1-octadecanoyl-2-(5Z,8Z,11Z,14Z-eicosatetraenoyl)-sn-glycero-3-phosphate + ADP + H(+) [RHEA:40323]
  1,2-didecanoyl-sn-glycerol + ATP = 1,2-didecanoyl-sn-glycero-3-phosphate + ADP + H(+) [RHEA:43428]
  1-O-hexadecyl-2-acetyl-sn-glycerol + ATP = 1-O-hexadecyl-2-acetyl-sn-glycero-3-phosphate + ADP + H(+) [RHEA:41676]
  1-O-hexadecyl-sn-glycerol + ATP = 1-O-hexadecyl-sn-glycero-3-phosphate + ADP + H(+) [RHEA:41672]
  a 1-O-alkyl-sn-glycerol + ATP = a 1-O-alkyl-sn-glycero-3-phosphate + ADP + H(+) [RHEA:16937]
  1-O-alkyl-2-acyl-sn-glycerol + ATP = 1-O-alkyl-2-acyl-sn-glycero-3-phosphate + ADP + H(+) [RHEA:44072]
  1-O-hexadecyl-2-(9Z-octadecenoyl)-sn-glycerol + ATP = 1-O-hexadecyl-2-(9Z-octadecenoyl)-sn-glycero-3-phosphate + ADP + H(+) [RHEA:40407]
  1-O-hexadecyl-2-(5Z,8Z,11Z,14Z-eicosatetraenoyl)-sn-glycerol + ATP = 1-O-hexadecyl-2-(5Z,8Z,11Z,14Z-eicosatetraenoyl)-sn-glycero-3-phosphate + ADP + H(+) [RHEA:40403]
  1-hexadecanoyl-2-(9Z-octadecenoyl)-sn-glycerol + ATP = 1-hexadecanoyl-2-(9Z-octadecenoyl)-sn-glycero-3-phosphate + ADP + H(+) [RHEA:43416]
  1-eicosanoyl-2-(5Z,8Z,11Z,14Z)-eicosatetraenoyl-sn-glycerol + ATP = 1-eicosanoyl-2-(5Z,8Z,11Z,14Z)-eicosatetraenoyl-sn-glycero-3-phosphate + ADP + H(+) [RHEA:40331]
  1,2-di-(5Z,8Z,11Z,14Z)-eicosatetraenoyl-sn-glycerol + ATP = 1,2-di-(5Z,8Z,11Z,14Z)-eicosatetraenoyl-sn-glycero-3-phosphate + ADP + H(+) [RHEA:40351]
  1-hexadecanoyl-2-(5Z,8Z,11Z,14Z-eicosatetraenoyl)-sn-glycerol + ATP = 1-hexadecanoyl-2-(5Z,8Z,11Z,14Z-eicosatetraenoyl)-sn-glycero-3-phosphate + ADP + H(+) [RHEA:40335]
  1,2-ditetradecanoyl-sn-glycerol + ATP = 1,2-ditetradecanoyl-sn-glycero-3-phosphate + ADP + H(+) [RHEA:43444]
  1-octadecanoyl-2-(4Z,7Z,10Z,13Z,16Z,19Z-docosahexaenoyl)-sn-glycerol + ATP = 1-octadecanoyl-2-(4Z,7Z,10Z,13Z,16Z,19Z-docosahexaenoyl)-sn-glycero-3-phosphate + ADP + H(+) [RHEA:40359]
  1-octadecanoyl-2-(9Z-octadecenoyl)-sn-glycerol + ATP = 1-octadecanoyl-2-(9Z-octadecenoyl)-sn-glycero-3-phosphate + ADP + H(+) [RHEA:43424]
  1-(9Z-octadecenoyl)-2-hexadecanoyl-sn-glycerol + ATP = 1-(9Z)-octadecenoyl-2-hexadecanoyl-sn-glycero-3-phosphate + ADP + H(+) [RHEA:43420]
Member: diacylglycerol kinase (ATP) (EC 2.7.1.107); alkylglycerol kinase (EC 2.7.1.93). Genes: DGKA (A0A6P7XAI6)
  a 1,2-diacyl-sn-glycerol + ATP = a 1,2-diacyl-sn-glycero-3-phosphate + ADP + H(+) [RHEA:10272]
  1,2-di-(9Z-octadecenoyl)-sn-glycerol + ATP = 1,2-di-(9Z-octadecenoyl)-sn-glycero-3-phosphate + ADP + H(+) [RHEA:40327]
  1-octadecanoyl-2-(5Z,8Z,11Z,14Z-eicosatetraenoyl)-sn-glycerol + ATP = 1-octadecanoyl-2-(5Z,8Z,11Z,14Z-eicosatetraenoyl)-sn-glycero-3-phosphate + ADP + H(+) [RHEA:40323]
  1,2-didecanoyl-sn-glycerol + ATP = 1,2-didecanoyl-sn-glycero-3-phosphate + ADP + H(+) [RHEA:43428]
  1-O-alkyl-2-acyl-sn-glycerol + ATP = 1-O-alkyl-2-acyl-sn-glycero-3-phosphate + ADP + H(+) [RHEA:44072]
  a 1-O-alkyl-sn-glycerol + ATP = a 1-O-alkyl-sn-glycero-3-phosphate + ADP + H(+) [RHEA:16937]
  1-O-hexadecyl-2-acetyl-sn-glycerol + ATP = 1-O-hexadecyl-2-acetyl-sn-glycero-3-phosphate + ADP + H(+) [RHEA:41676]
  1-O-hexadecyl-sn-glycerol + ATP = 1-O-hexadecyl-sn-glycero-3-phosphate + ADP + H(+) [RHEA:41672]
  1-O-hexadecyl-2-(5Z,8Z,11Z,14Z-eicosatetraenoyl)-sn-glycerol + ATP = 1-O-hexadecyl-2-(5Z,8Z,11Z,14Z-eicosatetraenoyl)-sn-glycero-3-phosphate + ADP + H(+) [RHEA:40403]
  1-hexadecanoyl-2-(9Z-octadecenoyl)-sn-glycerol + ATP = 1-hexadecanoyl-2-(9Z-octadecenoyl)-sn-glycero-3-phosphate + ADP + H(+) [RHEA:43416]
  1-O-hexadecyl-2-(9Z-octadecenoyl)-sn-glycerol + ATP = 1-O-hexadecyl-2-(9Z-octadecenoyl)-sn-glycero-3-phosphate + ADP + H(+) [RHEA:40407]
  1,2-dihexadecanoyl-sn-glycerol + ATP = 1,2-dihexadecanoyl-sn-glycero-3-phosphate + ADP + H(+) [RHEA:63324]
  2-(9Z-octadecenoyl)-glycerol + ATP = 2-(9Z-octadecenoyl)-sn-glycero-3-phosphate + ADP + H(+) [RHEA:63328]
Member: diacylglycerol kinase (ATP) (EC 2.7.1.107); acylglycerol kinase (EC 2.7.1.94); ceramide kinase (EC 2.7.1.138). Genes: AGK (A0A6P7Z979)
  a 1,2-diacyl-sn-glycerol + ATP = a 1,2-diacyl-sn-glycero-3-phosphate + ADP + H(+) [RHEA:10272]
  1,2-di-(9Z-octadecenoyl)-sn-glycerol + ATP = 1,2-di-(9Z-octadecenoyl)-sn-glycero-3-phosphate + ADP + H(+) [RHEA:40327]
  1-hexadecanoyl-sn-glycerol + ATP = 1-hexadecanoyl-sn-glycero-3-phosphate + ADP + H(+) [RHEA:43308]
  N-(hexanoyl)sphing-4-enine + ATP = N-hexanoylsphing-4-enine 1-phosphate + ADP + H(+) [RHEA:43312]
  2-(5Z,8Z,11Z,14Z-eicosatetraenoyl)-glycerol + ATP = 2-(5Z,8Z,11Z,14Z-eicosatetraenoyl)-sn-glycero-3-phosphate + ADP + H(+) [RHEA:43316]
  a monoacylglycerol + ATP = a monoacyl-sn-glycero-3-phosphate + ADP + H(+) [RHEA:19293]
  1-(9Z-octadecenoyl)-sn-glycerol + ATP = 1-(9Z-octadecenoyl)-sn-glycero-3-phosphate + ADP + H(+) [RHEA:41079]
  an N-acylsphing-4-enine + ATP = an N-acylsphing-4-enine 1-phosphate + ADP + H(+) [RHEA:17929]
  a 1-acyl-sn-glycerol + ATP = a 1-acyl-sn-glycero-3-phosphate + ADP + H(+) [RHEA:33747]
  1-(5Z,8Z,11Z,14Z-eicosatetraenoyl)-sn-glycerol + ATP = 1-(5Z,8Z,11Z,14Z-eicosatetraenoyl)-sn-glycero-3-phosphate + ADP + H(+) [RHEA:43328]
  a 2-acylglycerol + ATP = a 2-acyl-sn-glycerol 3-phosphate + ADP + H(+) [RHEA:39847]
Member: retinol O-fatty-acyltransferase (EC 2.3.1.76); diacylglycerol O-acyltransferase (EC 2.3.1.20). Genes: DGAT1 (A0A6P7ZUL3)
  1-octadecanoyl-2-(5Z,8Z,11Z,14Z-eicosatetraenoyl)-sn-glycerol + (9Z)-octadecenoyl-CoA = 1-octadecanoyl-2-(5Z,8Z,11Z,14Z)-eicosatetraenoyl-3-(9Z)-octadecenoyl-sn-glycerol + CoA [RHEA:38307]
  all-trans-retinol + hexadecanoyl-CoA = all-trans-retinyl hexadecanoate + CoA [RHEA:38175]
  1,3-di-(9Z-octadecenoyl)-glycerol + (9Z)-octadecenoyl-CoA = 1,2,3-tri-(9Z-octadecenoyl)-glycerol + CoA [RHEA:38435]
  2,3-di-(9Z)-octadecenoyl-sn-glycerol + (9Z)-octadecenoyl-CoA = 1,2,3-tri-(9Z-octadecenoyl)-glycerol + CoA [RHEA:38439]
  1-O-(9Z-octadecyl)-3-(9Z-octadecenoyl)-glycerol + (9Z)-octadecenoyl-CoA = 1-O-(9Z-octadecenyl)-2,3-di-(9Z-octadecenoyl)glycerol + CoA [RHEA:55344]
  all-trans-retinol + an acyl-CoA = an all-trans-retinyl ester + CoA [RHEA:11488]
  1,2-di-(9Z-octadecenoyl)-glycerol + (9Z)-octadecenoate + H(+) = 1,2,3-tri-(9Z-octadecenoyl)-glycerol + H2O [RHEA:38379]
  2-(9Z-octadecenoyl)-glycerol + hexadecanoyl-CoA = 1-hexadecanoyl-2-(9Z-octadecenoyl)-sn-glycerol + CoA [RHEA:38071]
  2-(9Z-octadecenoyl)-glycerol + (9Z)-octadecenoyl-CoA = 1,2-di-(9Z-octadecenoyl)-sn-glycerol + CoA [RHEA:37911]
  1-(9Z-octadecenoyl)-glycerol + (9Z)-octadecenoyl-CoA = 1,2-di-(9Z-octadecenoyl)-glycerol + CoA [RHEA:37915]
  an acyl-CoA + a 1,2-diacyl-sn-glycerol = a triacyl-sn-glycerol + CoA [RHEA:10868]
  1,2-di-(9Z-octadecenoyl)-sn-glycerol + (9Z)-octadecenoyl-CoA = 1,2,3-tri-(9Z-octadecenoyl)-glycerol + CoA [RHEA:38219]
  hexadecan-1-ol + hexadecanoyl-CoA = hexadecyl hexadecanoate + CoA [RHEA:38167]
  13-cis-retinol + hexadecanoyl-CoA = 13-cis-retinyl hexadecanoate + CoA [RHEA:55296]
  hexadecane-1,2-diol + 2 hexadecanoyl-CoA = 1,2-O,O-dihexadecanoyl-1,2-hexadecanediol + 2 CoA [RHEA:38211]
  1,2-di-(9Z-octadecenoyl)-sn-glycerol + hexadecanoyl-CoA = 1,2-di-(9Z)-octadecenoyl-3-hexadecanoyl-sn-glycerol + CoA [RHEA:38163]
  1-O-(9Z-octadecenyl)-glycerol + (9Z)-octadecenoyl-CoA = 1-O-(9Z-octadecyl)-3-(9Z-octadecenoyl)-glycerol + CoA [RHEA:55340]
  hexadecane-1,2-diol + hexadecanoyl-CoA = 2-hydroxyhexadecyl hexadecanoate + CoA [RHEA:38171]
Member: diacylglycerol kinase (ATP) (EC 2.7.1.107). Genes: DGKQ (A0A6P7XBK4), DGKD (A0A6P7ZCG0)
  1,2-di-(9Z-octadecenoyl)-sn-glycerol + ATP = 1,2-di-(9Z-octadecenoyl)-sn-glycero-3-phosphate + ADP + H(+) [RHEA:40327]
  a 1,2-diacyl-sn-glycerol + ATP = a 1,2-diacyl-sn-glycero-3-phosphate + ADP + H(+) [RHEA:10272]
Member: diacylglycerol kinase (ATP) (EC 2.7.1.107). Genes: DGKE (A0A6P7YMF1)
  1,2-di-(9Z-octadecenoyl)-sn-glycerol + ATP = 1,2-di-(9Z-octadecenoyl)-sn-glycero-3-phosphate + ADP + H(+) [RHEA:40327]
  a 1,2-diacyl-sn-glycerol + ATP = a 1,2-diacyl-sn-glycero-3-phosphate + ADP + H(+) [RHEA:10272]
  1-octadecanoyl-2-(9Z,12Z)-octadecadienoyl-sn-glycerol + ATP = 1-octadecanoyl-2-(9Z,12Z-octadecadienoyl)-sn-glycero-3-phosphate + ADP + H(+) [RHEA:40339]
  1,2-di-(5Z,8Z,11Z,14Z)-eicosatetraenoyl-sn-glycerol + ATP = 1,2-di-(5Z,8Z,11Z,14Z)-eicosatetraenoyl-sn-glycero-3-phosphate + ADP + H(+) [RHEA:40351]
  1-hexadecanoyl-2-(5Z,8Z,11Z,14Z-eicosatetraenoyl)-sn-glycerol + ATP = 1-hexadecanoyl-2-(5Z,8Z,11Z,14Z-eicosatetraenoyl)-sn-glycero-3-phosphate + ADP + H(+) [RHEA:40335]
  1-eicosanoyl-2-(5Z,8Z,11Z,14Z)-eicosatetraenoyl-sn-glycerol + ATP = 1-eicosanoyl-2-(5Z,8Z,11Z,14Z)-eicosatetraenoyl-sn-glycero-3-phosphate + ADP + H(+) [RHEA:40331]
  1,2-di-(9Z,12Z-octadecadienoyl)-sn-glycerol + ATP = 1,2-di-(9Z,12Z-octadecadienoyl)-sn-glycero-3-phosphate + ADP + H(+) [RHEA:40355]

Pathway: glycerolipid metabolism (lipid metabolism) in Microcaecilia unicolor.
